EMBL GEMs Aquimarina pacifica SW150, a genome-scale metabolic model of Aquimarina pacifica SW150: subsystems with one or two reactions
The model file names no subsystems; reactions are grouped by the subsystem or pathway that their identifiers have in BiGG, VMH, KEGG or MetaCyc, so a group may be only a fragment of its pathway.

Ubiquinone and other terpenoid-quinone biosynthesis
1. 2 succinyl 6 hydroxy 2 4 cyclohexadiene 1 carboxylate synthase, EC 2.2.1.9, 2.5.1.64, 4.1.1.71
   2-Oxoglutarate + H+ + Isochorismate → 2-Succinyl-6-hydroxy-2,4-cyclohexadiene-1-carboxylate + CO2 + Pyruvate  (cytosol)
   Genes: WP_025740232.1

Urea cycle and metabolism of amino groups
1. 4-Aminobutyraldehyde:NAD+ oxidoreductase, EC 1.2.1.3
   4-Aminobutanal + H2O + NADP+ → 4-Aminobutanoate + 2 H+ + NADPH  (cytosol)
   Genes: WP_025740462.1

Aminosugars metabolism
1. Phosphoacetylglucosamine mutase, EC 5.4.2.3
   N-Acetyl-D-glucosamine 6-phosphate ⇌ N-Acetyl-D-glucosamine 1-phosphate  (cytosol)

Fatty Acid Degradation
1. Acyl-CoA dehydrogenase (butanoyl-CoA), EC 1.3.99.2
   Crotonoyl-CoA + H+ + NADH → Butanoyl-CoA + NAD+  (cytosol)
   Genes: WP_025741684.1 or WP_025743273.1 or WP_025743949.1
2. Acyl-CoA dehydrogenase (hexanoyl-CoA), EC 1.3.1.44
   H+ + Trans-Hex-2-enoyl-CoA + NADH → Hexanoyl-CoA (n-C6:0CoA) + NAD+  (cytosol)
   Genes: WP_025743273.1 or WP_025743949.1

Propanoate metabolism
1. Acetyl-CoA synthase (propionate), EC 6.2.1.17
   ATP + CoA + Propionate (n-C3:0) → AMP + Propanoyl-CoA + Diphosphate  (cytosol)
   Genes: WP_034229433.1
2. Propionyl-CoA carboxylase, EC 6.4.1.3
   ATP + Bicarbonate + Propanoyl-CoA → ADP + H+ + (S)-Methylmalonyl-CoA + Phosphate  (cytosol)
   Genes: WP_025739547.1

Nucleotides
1. Adenylate kinase (d form)
   DAMP + DATP ⇌ 2 DADP  (cytosol)
   Genes: WP_081740553.1
2. Sulfate adenylyltransferase, EC 2.7.7.4
   ATP + H+ + Sulfate → Adenosine 5'-phosphosulfate + Diphosphate  (cytosol)
   Genes: WP_025743764.1 and WP_025743765.1

Coenzymes and prosthetic groups
1. 4 amino 5 hydroxymethyl 2 methylpyrimidine synthetase
   5-amino-1-(5-phospho-D-ribosyl)imidazole + H2O → 4-Amino-5-hydroxymethyl-2-methylpyrimidine + Glycolaldehyde + 0.5 O2 + Phosphate  (cytosol)
   Genes: WP_025742755.1

IMP Biosynthesis
1. Phosphoribosylaminoimidazole carboxylase, EC 4.1.1.21
   5-amino-1-(5-phospho-D-ribosyl)imidazole + CO2 ⇌ 5-amino-1-(5-phospho-D-ribosyl)imidazole-4-carboxylate + H+  (cytosol)
   Genes: WP_025743985.1 and WP_025743986.1

Glycerolipid metabolism
1. Alcohol dehydrogenase  glycerol  NADP, EC 1.1.1.72
   D-Glyceraldehyde + H+ + NADPH → Glycerol + NADP+  (cytosol)
   Genes: WP_025742499.1
2. D-Glyceraldehyde dehydrogenase, EC 1.2.1.3
   D-Glyceraldehyde + H2O + NAD+ → (R)-Glycerate + 2 H+ + NADH  (cytosol)
   Genes: WP_025740462.1

Phenylalanine, tyrosine and tryptophan biosynthesis
1. Anthranilate synthase 2, EC 4.1.3.27
   Chorismate + Ammonium → Anthranilate + H+ + H2O + Pyruvate  (cytosol)
   Genes: WP_025742274.1 and WP_025742275.1

Transport, ABC system
1. Choline sulfate ABC transporter
   ATP [cytosol] + H2O [cytosol] + Choline sulfate [periplasm] → ADP [cytosol] + H+ [cytosol] + Phosphate [cytosol] + Choline sulfate [cytosol]

Alternate Carbon and Nitrogen source, Amines and Polyamines Metabolism
1. CHOLINE-SULFATASE-RXN, EC 3.1.6.6
   H2O + Choline sulfate → Choline + H+ + Sulfate  (cytosol)
   Genes: WP_051477544.1

Putative Transporters
1. Cyanate transport via proton symport
   Cyanate [extracellular space] + H+ [extracellular space] → Cyanate [cytosol] + H+ [cytosol]

Membrane bioenergetics
1. Menauinol oxidase  72 protons
   4 H+ [cytosol] + 0.5 O2 [cytosol] + Menaquinol 7 [cytosol] → H2O [cytosol] + 4 H+ [extracellular space] + Menaquinone 7 [cytosol]
2. NADH dehydrogenase  Menaquinone 7  no proton
   H+ + NADH + Menaquinone 7 → NAD+ + Menaquinol 7  (cytosol)
   Genes: WP_025740086.1

Purine metabolism
1. Deoxyadenosine kinase, EC 2.7.1.76
   ATP + Deoxyadenosine → ADP + DAMP + H+  (cytosol)
   Genes: WP_025741160.1
2. Deoxyguanosine kinase, EC 2.7.1.113, 2.7.1.145, 2.7.1.74
   ATP + Deoxyguanosine → ADP + DGMP + H+  (cytosol)
   Genes: WP_025743860.1

Other Amino Acid Metabolism
1. D amino acid oxidase, EC 1.4.3.3
   D-Alanine + H2O + O2 → Hydrogen peroxide + Ammonium + Pyruvate  (cytosol)
   Genes: WP_025743042.1
2. G glutamyltransferase, EC 2.3.2.2
   L-Alanine + Reduced glutathione → Cys-Gly + 5 L Glutamyl L alanine  (cytosol)
   Genes: WP_025740281.1

Secondary transporters
1. 2-dehydro-3-deoxy-D-gluconate transport via proton symport, reversible
   2-Dehydro-3-deoxy-D-gluconate [extracellular space] + H+ [extracellular space] ⇌ 2-Dehydro-3-deoxy-D-gluconate [cytosol] + H+ [cytosol]
2. D sorbitol transport in via proton symport
   H+ [extracellular space] + D-Sorbitol [extracellular space] → H+ [cytosol] + D-Sorbitol [cytosol]
   Genes: WP_025741998.1

Folate biosynthesis
1. Dihydroneopterin aldolase
   Dihydroneopterin → Glycolaldehyde + 2 Amino 4 hydroxy 6 hydroxymethyl 7 8 dihydropteridine  (cytosol)
   Genes: WP_025742237.1
2. Dihydropteroate synthase
   4-Aminobenzoate + 2 Amino 4 hydroxy 6 hydroxymethyl 7 8 dihydropteridine → Dihydropteroate + H2O  (cytosol)

UTP/CTP de novo Synthesis
1. DHORD3, EC 1.3.3.1
   (S)-Dihydroorotate + Menaquinone 6 ⇌ Orotate + Menaquinol 6  (cytosol)
   Genes: WP_025743627.1

Tetrahydrobiopterin
1. 6,7-dihydropteridine reductase, EC 1.5.1.34
   H+ + NADH + 6,7-Dihydrobiopterin → NAD+ + Tetrahydrobiopterin  (cytosol)
   Genes: WP_025743100.1

Polyprenyl Metabolism
1. Decaprenyl synthase, EC 2.5.1.91
   Farnesyl diphosphate + 7 Isopentenyl diphosphate → 7 Diphosphate + All trans Decaprenyl diphosphate  (cytosol)
   Genes: WP_025740956.1
2. Undecaprenyl-diphosphate synthase
   Isopentenyl diphosphate + All trans Decaprenyl diphosphate → Diphosphate + Undecaprenyl diphosphate  (cytosol)
   Genes: WP_025740956.1

Cellulose Metabolism
1. Endoglucanase (beta-1,4 glc) (extracellular)
   124 H2O + Celluose (n=500 repeating units, beta-1,4 glc) → 125 Cellulose (n=4 repeating units)  (extracellular space)
   Genes: WP_025743704.1

Fatty acid activation
1. Fatty acid  CoA ligase  hexadecanoate, EC 6.2.1.3
   ATP + CoA + Hexadecanoate (n-C16:0) → AMP + Palmitoyl-CoA (n-C16:0CoA) + Diphosphate  (cytosol)
   Genes: WP_025741679.1

Fatty Acid Metabolism
1. FAO10
   ATP + 9 CoA + 7 FAD + 8 H2O + 8 NAD+ + Octadecenoate (n-C18:1) → 9 Acetyl-CoA + AMP + 7 FADH2 + 8 H+ + 8 NADH + Diphosphate  (cytosol)
2. Fatty acid oxidation (octadecanoate)
   ATP + 9 CoA + 8 FAD + 8 H2O + 8 NAD+ + Octadecanoate (n-C18:0) → 9 Acetyl-CoA + AMP + 8 FADH2 + 8 H+ + 8 NADH + Diphosphate  (cytosol)

Fructose and mannose metabolism
1. D Fructose 1 phosphate D glyceraldehyde 3 phosphate lyase, EC 4.1.2.13
   D-Fructose 1-phosphate ⇌ Dihydroxyacetone phosphate + D-Glyceraldehyde  (cytosol)
   Genes: WP_025741575.1
2. D sorbitol dehydrogenase  D fructose producing, EC 1.1.1.15
   NAD+ + D-Sorbitol → D-Fructose + H+ + NADH  (cytosol)

Photosynthesis
1. Ferredoxin---NADP+ reductase, EC 1.18.1.2
   H+ + NADP+ + 2 Reduced ferredoxin ⇌ NADPH + 2 Oxidized ferredoxin  (cytosol)

Carbohydrates and related molecules
1. FORAMD, EC 3.5.1.49
   H2O + Formamide → Formate + Ammonium  (cytosol)
2. Gluconokinase, EC 2.7.1.12
   ATP + D Gluconate → 6-Phospho-D-gluconate + ADP + H+  (cytosol)

Glycolysis
1. GADktpp, EC 1.1.99.3
   FAD [cytosol] + D-Gluconate [periplasm] ⇌ FADH2 [cytosol] + 2-Dehydro-D-gluconate [periplasm]
   Genes: WP_025742024.1 and WP_025743188.1

Glycine, serine and threonine metabolism
1. Glycine-cleavage complex, EC 1.4.4.2
   Glycine + H+ + Lipoylprotein → CO2 + S Aminomethyldihydrolipoylprotein  (cytosol)

One carbon pool by folate
1. Glycine cleavage complex, EC 2.1.2.10
   5,6,7,8-Tetrahydrofolate + S Aminomethyldihydrolipoylprotein → 5,10-Methylenetetrahydrofolate + Ammonium + Dihydrolipolprotein  (cytosol)
   Genes: WP_025740406.1 or (WP_025740406.1 and WP_025741002.1)

Membrane Metabolism
1. GGLUCT2
   5 L Glutamyl L alanine → L-Alanine + 5-Oxoproline  (cytosol)

Calvin cycle/Pentose phosphate pathway
1. Glyoxalase I; Ni-dependent, EC 4.4.1.5
   (R)-S-Lactoylglutathione ⇌ Reduced glutathione + Methylglyoxal  (cytosol)

Terpenoid backbone biosynthesis
1. Hydroxymethylglutaryl-CoA lyase, EC 4.1.3.4
   Hydroxymethylglutaryl CoA → Acetoacetate + Acetyl-CoA  (cytosol)
   Genes: WP_034230172.1

Respiratory chain
1. LDH D1
   D-Lactate + Menaquinone 6 → Pyruvate + Menaquinol 6  (cytosol)
   Genes: WP_034228481.1

Laminarine Metabolism
1. Laminarinase (extracellular)
   14 H2O + Laminarin (n=30 repeat units, beta -1,3 glc) → 15 Laminaribiose  (extracellular space)
   Genes: WP_025742259.1

1 2 Propanediol Catabolism
1. Methylmalonate-semialdehyde dehydrogenase (propanol), EC 1.2.1.87
   CoA + NAD+ + Propanal ⇌ H+ + NADH + Propanoyl-CoA  (cytosol)

Other
1. Ammomnium proton dissociation
   H+ + Ammonia ⇌ Ammonium  (cytosol)
   Genes: none (spontaneous)

Biomass and maintenance functions
1. Nucleoside-triphosphatase (ATP), EC 3.6.4.9
   ATP + H2O → ADP + H+ + Phosphate  (cytosol)
   Genes: WP_025740276.1 or WP_025741118.1 or WP_025742324.1
2. ATP maintenance requirement, EC 3.6.1.15, 3.6.1.3, 3.6.1.5
   ATP + H2O → ADP + H+ + Phosphate  (cytosol)
   Genes: none (spontaneous)

Nitrite metabolism
1. NTRARz
   Nitrate + Reduced thioredoxin → H2O + Nitrite + Oxidized thioredoxin  (cytosol)
   Genes: WP_025743087.1

Glutathione metabolism
1. 5-Oxoproline amidohydrolase (ATP-hydrolysing) (ir), EC 3.5.2.9
   ATP + 2 H2O + 5-Oxoproline → ADP + L-Glutamate + H+ + Phosphate  (cytosol)

Gluconeogenesis
1. Pyruvate dehydrogenase (lipoamide), EC 1.2.4.1
   H+ + Pyruvate + Lipoamide → CO2 + S-Acetyldihydrolipoamide  (cytosol)
   Genes: WP_025740319.1 or WP_025740433.1
2. Pyruvate dehydrogenase (dihydrolipoamide) reversible, EC 2.3.1.12
   CoA + S-Acetyldihydrolipoamide ⇌ Acetyl-CoA + Dihydrolipoamide  (cytosol)

Homogentisate Pathway
1. L-Phenylalanine,tetrahydrobiopterin:oxygen oxidoreductase (4-hydroxylating) Phenylalanine, tyrosine and tryptophan biosynthesis EC:1.14.16.1
   O2 + L-Phenylalanine + Tetrahydrobiopterin → H2O + L-Tyrosine + 6,7-Dihydrobiopterin  (cytosol)
   Genes: WP_025742496.1

Respiration
1. Polyphosphate kinase
   ATP + Diphosphate → ADP + Inorganic triphosphate  (cytosol)
   Genes: WP_025742568.1 or WP_034229423.1
2. Polyphosphate kinase
   ATP + Phosphate → ADP + Diphosphate  (cytosol)
   Genes: WP_025742568.1 or WP_034229423.1

Redox Metabolism
1. Peroxidase (multiple substrates), EC 1.11.1.7
   Hydrogen peroxide + Methanol → Formaldehyde + 2 H2O  (cytosol)
   Genes: WP_025741060.1

Vitamin B6 metabolism
1. Pyridoxine oxidase, EC 1.4.3.5
   O2 + Pyridoxine → Hydrogen peroxide + Pyridoxal  (cytosol)
   Genes: WP_025742082.1

Pyridoxine Metabolism
1. Pyridoxal oxidase, EC 1.4.3.5
   2 Hydrogen peroxide + Pyridoxamine → 2 H2O + Ammonium + 0.5 O2 + Pyridoxal  (cytosol)
   Genes: WP_025742082.1

Cofactor Metabolism
1. SHCHCS
   Isochorismate + Succinic semialdehyde → 2-Succinyl-6-hydroxy-2,4-cyclohexadiene-1-carboxylate + Pyruvate  (cytosol)

Oxidoreduction of electron transfer metabolites
1. Succinyl-coA reductase (NADPH), EC 1.2.1.76
   H+ + NADPH + Succinyl-CoA ⇌ CoA + NADP+ + Succinic semialdehyde  (cytosol)

Lipopolysaccharide biosynthesis
1. DTDP-4-dehydrorhamnose reductase, EC 1.1.1.133
   DTDP-L-rhamnose + NADP+ ⇌ DTDP-4-dehydro-6-deoxy-L-mannose + H+ + NADPH  (cytosol)
   Genes: WP_081740540.1

Cofactor and Prosthetic Group Metabolism
1. Hydrogen peroxide reductase (thioredoxin), EC 1.11.1.16
   Hydrogen peroxide + Reduced thioredoxin → 2 H2O + Oxidized thioredoxin  (cytosol)
   Genes: WP_025742348.1 and WP_025743817.1

Tryptophan metabolism
1. Tryptophan transaminase, EC 2.6.1.27
   2-Oxoglutarate + L-Tryptophan ⇌ L-Glutamate + Indolepyruvate  (cytosol)
   Genes: WP_025741824.1

Xylan Metabolism
1. Xylanase (endo-acting) (extracellular)
   H2O + Xylan (12 backbone units, 3 glcur side chain) → Xylan (4 backbone units, 1 glcur side chain) + Xylan (8 backbone units, 2 glcur side chain)  (extracellular space)
   Genes: WP_025741393.1 or WP_025741634.1
2. Xylanase (endo-acting) (extracellular)
   H2O + Xylan (8 backbone units, 2 glcur side chain) → 2 Xylan (4 backbone units, 1 glcur side chain)  (extracellular space)
   Genes: WP_025741393.1 or WP_025741634.1